L-phenylalanine biosynthesis in Robbsia andropogonis

Class: Amino-acid biosynthesis. Proteins placed by automatic annotation (unreviewed entries).

Sub-pathway: phenylpyruvate from prephenate
Step 1 of 1: prephenate dehydratase (EC 4.2.1.51); chorismate mutase (EC 5.4.99.5). Genes: WM40_22355 (A0A0F5JUT2)
  prephenate + H(+) = 3-phenylpyruvate + CO2 + H2O [RHEA:21648]
  chorismate = prephenate [RHEA:13897]
